EMBL GEMs Giesbergeria anulus ATCC 35958: Histidine metabolism
Organism: Giesbergeria anulus ATCC 35958
10 reactions and 13 genes.
The model file names no subsystems; reactions are grouped by the subsystem or pathway that their identifiers have in BiGG, VMH, KEGG or MetaCyc, so a group may be only a fragment of its pathway.

1. Phosphoribosylpyrophosphate synthetase (PRPPS), EC 2.7.6.1
   ATP + Alpha-D-Ribose 5-phosphate ⇌ AMP + H+ + 5-Phospho-alpha-D-ribose 1-diphosphate  (cytosol)
   Genes: WP_091451192.1 or WP_091455028.1

2. ATP phosphoribosyltransferase (ATPPRT), EC 2.4.2.17
   ATP + 5-Phospho-alpha-D-ribose 1-diphosphate → Diphosphate + 1-(5-Phosphoribosyl)-ATP  (cytosol)
   Genes: WP_091454316.1

3. Phosphoribosyl-ATP pyrophosphatase (PRATPP), EC 3.6.1.31
   H2O + 1-(5-Phosphoribosyl)-ATP → H+ + Diphosphate + 1-(5-Phosphoribosyl)-AMP  (cytosol)
   Genes: WP_091454898.1

4. Phosphoribosyl-AMP cyclohydrolase (PRAMPC), EC 3.5.4.19
   H2O + 1-(5-Phosphoribosyl)-AMP → 1-(5-Phosphoribosyl)-5-[(5-phosphoribosylamino)methylideneamino]imidazole-4-carboxamide  (cytosol)
   Genes: WP_091454228.1

5. 1-(5-phosphoribosyl)-5-[(5-phosphoribosylamino)methylideneamino)imidazole-4-carboxamide isomerase (PRMICI), EC 5.3.1.16
   1-(5-Phosphoribosyl)-5-[(5-phosphoribosylamino)methylideneamino]imidazole-4-carboxamide ⇌ 5-[(5-phospho-1-deoxyribulos-1-ylamino)methylideneamino]-1-(5-phosphoribosyl)imidazole-4-carboxamide  (cytosol)
   Genes: WP_091454304.1

6. Imidazole-glycerol-3-phosphate synthase (IG3PS), EC 4.1.3.-
   L-Glutamine + 5-[(5-phospho-1-deoxyribulos-1-ylamino)methylideneamino]-1-(5-phosphoribosyl)imidazole-4-carboxamide → 5-Amino-1-(5-Phospho-D-ribosyl)imidazole-4-carboxamide + D-erythro-1-(Imidazol-4-yl)glycerol 3-phosphate + L-Glutamate + H+  (cytosol)
   Genes: WP_091454230.1 and WP_091454306.1

7. Imidazoleglycerol-phosphate dehydratase (IGPDH), EC 4.2.1.19
   D-erythro-1-(Imidazol-4-yl)glycerol 3-phosphate → H2O + 3-(Imidazol-4-yl)-2-oxopropyl phosphate  (cytosol)
   Genes: WP_091454308.1

8. Histidinol-phosphate transaminase (HSTPT), EC 2.6.1.9
   L-Glutamate + 3-(Imidazol-4-yl)-2-oxopropyl phosphate → 2-Oxoglutarate + L-Histidinol phosphate  (cytosol)
   Genes: WP_091450956.1 or WP_091454310.1

9. Histidinol-phosphatase (HISTP), EC 3.1.3.15
   H2O + L-Histidinol phosphate → L-Histidinol + Phosphate  (cytosol)
   Genes: WP_091458551.1

10. Histidinol dehydrogenase (HISTD), EC 1.1.1.23
   H2O + L-Histidinol + 2 NAD+ → 3 H+ + L-Histidine + 2 NADH  (cytosol)
   Genes: WP_091454313.1

Genes: WP_091454316.1, WP_091454313.1, WP_091458551.1, WP_091450956.1, WP_091454310.1, WP_091454230.1, WP_091454306.1, WP_091454308.1, WP_091454228.1, WP_091454898.1, WP_091454304.1, WP_091451192.1, WP_091455028.1